Organism: Chryseobacterium piscicola. Proteins placed by automatic annotation (unreviewed entries).

Sub-pathway: carbamoyl phosphate from bicarbonate
Step 1 of 1: carbamoyl-phosphate synthase (glutamine-hydrolyzing) (EC 6.3.5.5). Genes: carA (B0A70_03230, A0A1N7LK30)
  hydrogencarbonate + L-glutamine + 2 ATP + H2O = carbamoyl phosphate + L-glutamate + 2 ADP + phosphate + 2 H(+) [RHEA:18633]
  L-glutamine + H2O = L-glutamate + NH4(+) [RHEA:15889]
Step 1 of 1: carbamoyl-phosphate synthase (glutamine-hydrolyzing) (EC 6.3.5.5); carbamoyl-phosphate synthase (ammonia) (EC 6.3.4.16). Genes: carB (B0A70_03240, A0A1N7LK28)
  hydrogencarbonate + L-glutamine + 2 ATP + H2O = carbamoyl phosphate + L-glutamate + 2 ADP + phosphate + 2 H(+) [RHEA:18633]
  hydrogencarbonate + NH4(+) + 2 ATP = carbamoyl phosphate + 2 ADP + phosphate + 2 H(+) [RHEA:18029]

Pathway: L-arginine biosynthesis (amino-acid biosynthesis) in Chryseobacterium piscicola.
